# Cell cycle organisation > mitosis and meiosis > meiotic recombination > meiotic crossover > FIGL1-FLIP meiotic crossover regulator complex > ATPase component FIGL1

Organism: Allium sativum
Source: MapMan bin assignment (PLAZA 5.0)

Genes assigned to this bin (1):
- Asa8G03814

Identifier: 13.3.5.5.5.1
Parent bin: Cell cycle organisation > mitosis and meiosis > meiotic recombination > meiotic crossover > FIGL1-FLIP meiotic crossover regulator complex
